Tricarboxylic acid cycle in Syncephalis pseudoplumigaleata

Class: Carbohydrate metabolism. Proteins placed by automatic annotation (unreviewed entries).

Sub-pathway: succinate from succinyl-CoA (ligase route)
Step 1 of 1: succinate--CoA ligase (ADP-forming) (EC 6.2.1.5). Genes: SYNPS1DRAFT_13971 (A0A4P9Z2K0), SYNPS1DRAFT_32913 (A0A4V1J1N6)
  succinate + ATP + CoA = succinyl-CoA + ADP + phosphate [RHEA:17661]

Sub-pathway: fumarate from succinate (eukaryal route)
Step 1 of 1: succinate dehydrogenase (EC 1.3.5.1). Genes: SYNPS1DRAFT_11657 (A0A4P9Z6P9)
  a quinone + succinate = fumarate + a quinol [RHEA:40523]
